Base excision repair - Thiomicrolovo zhangzhouensis
KEGG pathway tzh03410
Organism: Thiomicrolovo zhangzhouensis (Prokaryotes > Bacteria > Campylobacterota > Thiomicrolovo)
Genes are placed on KEGG's reference pathway by orthology. The organism may not use every step.
Only part of this genome's gene assignments is listed here.
Class: Genetic Information Processing > Replication and repair

Genes
nfo (WCX18_11375): deoxyribonuclease IV [K01151; EC 3.1.21.2]
ligA (WCX18_04395): DNA ligase (NAD+) [K01972; EC 6.5.1.2]
mutY (WCX18_04095): A/G-specific adenine glycosylase [K03575; EC 3.2.2.31]
ung (WCX18_09375): uracil-DNA glycosylase [K03648; EC 3.2.2.27]
recJ (WCX18_12420): single-stranded-DNA-specific exonuclease [K07462; EC 3.1.-.-]
nth (WCX18_07280): endonuclease III [K10773; EC 3.2.2.-, 4.2.99.18]
